A KEGG organism pathway
Organism: Komagataeibacter diospyri MI2
The steps and any description are KEGG's general ones. This genome's genes are matched to them by orthology.
Only part of this genome's gene assignments is listed here.

## Genes
* atpA (ACE2AA_10000): F-type H+/Na+-transporting ATPase subunit alpha [K02111; EC 7.1.2.2, 7.2.2.1]
* atpD (ACE2AA_09990): F-type H+/Na+-transporting ATPase subunit beta [K02112; EC 7.1.2.2, 7.2.2.1]
* atpC (ACE2AA_09985): F-type H+-transporting ATPase subunit epsilon [K02114]

The pathway described above: Photosynthesis - Komagataeibacter diospyri MI2
KEGG pathway kdo00195
Class: Metabolism > Energy metabolism

Photosynthesis in green plants and specialized bacteria is the process of utilizing light energy to synthesize organic compounds from carbon dioxide and water. It consists of the light dependent part (light reaction) and the light independent part (dark reaction, carbon fixation). The light reaction takes place in thylakoid, a membrane-bound compartment inside chloroplasts and cyanobacteria. The light energy is used by photosystems I and II to generate proton motive force and reducing power (NADPH or NADH). The proton motive force is used by ATP synthase to generate ATP, essentially in the same way as the mitochondrial respiratory chain. The supplies of ATP and NAD(P)H are then used to fix carbon dioxide.
